Organism: Brassica oleracea
Source: MapMan bin assignment (PLAZA 5.0)

Genes assigned to this bin (1):
- BolC7t46261H

MapMan bin: Lipid metabolism > glycerolipid biosynthesis > phosphatidate > plastidial phosphatidate biosynthesis > lysophosphatidate acyltransferase (ATS2)
Identifier: 5.2.1.1.3
Parent bin: Lipid metabolism > glycerolipid biosynthesis > phosphatidate > plastidial phosphatidate biosynthesis
